AMP biosynthesis via salvage pathway in Lawsonella clevelandensis

Class: Purine metabolism. Proteins placed by automatic annotation (unreviewed entries).

Sub-pathway: AMP from ADP
Step 1 of 1: adenylate kinase (EC 2.7.4.3). Genes: adk (LC603019_00566, A0A0M4MBQ9)
  AMP + ATP = 2 ADP [RHEA:12973]

Sub-pathway: AMP from adenine
Step 1 of 1: adenine phosphoribosyltransferase (EC 2.4.2.7). Genes: apt (LC603019_00109, A0A0M4M7E8)
  AMP + diphosphate = 5-phospho-alpha-D-ribose 1-diphosphate + adenine [RHEA:16609]
